7,8-dihydroneopterin triphosphate biosynthesis in Clunio marinus

Class: Cofactor biosynthesis. Proteins placed by automatic annotation (unreviewed entries).

Sub-pathway: 7,8-dihydroneopterin triphosphate from GTP
Step 1 of 1: GTP cyclohydrolase I (EC 3.5.4.16). Genes: putative GTP cyclohydrolase 1 (CLUMA_CG010728, A0A1J1IAL9), CLUMA_CG019474 (A0A1J1J2V0)
  GTP + H2O = 7,8-dihydroneopterin 3'-triphosphate + formate + H(+) [RHEA:17473]
